Selenocysteinyl-tRNA(Sec) biosynthesis in Actinomadura verrucosospora

Class: Aminoacyl-tRNA biosynthesis. Proteins placed by automatic annotation (unreviewed entries).

Sub-pathway: L-seryl-tRNA(Sec) from L-serine and tRNA(Sec)
Step 1 of 1: serine--tRNA ligase (EC 6.1.1.11). Genes: serS (ACTIVE_5208, A0A7D4A697)
  tRNA(Ser) + L-serine + ATP = L-seryl-tRNA(Ser) + AMP + diphosphate + H(+) [RHEA:12292]
  tRNA(Sec) + L-serine + ATP = L-seryl-tRNA(Sec) + AMP + diphosphate + H(+) [RHEA:42580]

Sub-pathway: selenocysteinyl-tRNA(Sec) from L-seryl-tRNA(Sec) (bacterial route)
Step 1 of 1: L-seryl-tRNA(Sec) selenium transferase (EC 2.9.1.1). Genes: selA (ACTIVE_3058, A0A7D3VS24)
  L-seryl-tRNA(Sec) + selenophosphate + H(+) = L-selenocysteinyl-tRNA(Sec) + phosphate [RHEA:22728]
